Chorismate biosynthesis in Candidatus Electrothrix aarhusensis

Class: Metabolic intermediate biosynthesis. Proteins placed by automatic annotation (unreviewed entries).

Sub-pathway: chorismate from D-erythrose 4-phosphate and phosphoenolpyruvate
Step 2 of 7: 3-dehydroquinate synthase (EC 4.2.3.4). Genes: aroB (H206_00828, A0A3S3U9K8)
  7-phospho-2-dehydro-3-deoxy-D-arabino-heptonate = 3-dehydroquinate + phosphate [RHEA:21968]
Step 3 of 7: 3-dehydroquinate dehydratase (EC 4.2.1.10). Genes: aroD (H206_00492, A0A3S3R0W7)
  3-dehydroquinate = 3-dehydroshikimate + H2O [RHEA:21096]
Step 4 of 7: shikimate dehydrogenase (NADP(+)) (EC 1.1.1.25). Genes: aroE (H206_00491, A0A444J2V8)
  shikimate + NADP(+) = 3-dehydroshikimate + NADPH + H(+) [RHEA:17737]
Step 5 of 7: shikimate kinase (EC 2.7.1.71). Genes: aroK (H206_02176, A0A3S3QIK7), aroK (H206_01883, A0A3S3QWJ3), aroK (H206_01957, A0A444J272)
  shikimate + ATP = 3-phosphoshikimate + ADP + H(+) [RHEA:13121]
Step 6 of 7: 3-phosphoshikimate 1-carboxyvinyltransferase (EC 2.5.1.19). Genes: H206_01725 (A0A3S3UA42)
  3-phosphoshikimate + phosphoenolpyruvate = 5-O-(1-carboxyvinyl)-3-phosphoshikimate + phosphate [RHEA:21256]

Not placed at a step:
Other members. Genes: H206_03050 (A0A3S3QNQ4)
